# Protein modification > glycosylation > N-linked glycosylation > dolichol-phosphate-linked oligosaccharide precursor assembly

Organism: Salvia bowleyana
Source: MapMan bin assignment (PLAZA 5.0)

Protein modification > glycosylation > N-linked glycosylation > dolichol-phosphate-linked oligosaccharide precursor assembly > UDP-N-acetylglucosamine-phosphate transferase (ALG7) (1):
SalBow1G2954

Protein modification > glycosylation > N-linked glycosylation > dolichol-phosphate-linked oligosaccharide precursor assembly > alpha-1,2 glucosyltransferase (ALG10) (1):
- SalBow3G1829

Protein modification > glycosylation > N-linked glycosylation > dolichol-phosphate-linked oligosaccharide precursor assembly > flippase (RFT1) (3):
- SalBow8G4260
- SalBow7G0508
- SalBow8G0163

Protein modification > glycosylation > N-linked glycosylation > dolichol-phosphate-linked oligosaccharide precursor assembly > ALG13-ALG14 UDP-N-acetylglucosamine transferase heterodimer (2):
SalBow8G5585, SalBow8G4638

Protein modification > glycosylation > N-linked glycosylation > dolichol-phosphate-linked oligosaccharide precursor assembly > beta-1,4-mannosyl-transferase (ALG1) (2):
- SalBow5G1666
- SalBow5G0012

Protein modification > glycosylation > N-linked glycosylation > dolichol-phosphate-linked oligosaccharide precursor assembly > alpha-1,3/1,6-mannosyltransferase (ALG2) (1):
- SalBow7G1122

Protein modification > glycosylation > N-linked glycosylation > dolichol-phosphate-linked oligosaccharide precursor assembly > alpha-1,2-mannosyltransferase (ALG11) (1):
SalBow6G6782

Protein modification > glycosylation > N-linked glycosylation > dolichol-phosphate-linked oligosaccharide precursor assembly > alpha-1,6 mannosyltransferase (ALG12) (1):
SalBow5G4694

Protein modification > glycosylation > N-linked glycosylation > dolichol-phosphate-linked oligosaccharide precursor assembly > alpha-1,3-mannosyltransferase (ALG3) (1):
- SalBow3G1333

Protein modification > glycosylation > N-linked glycosylation > dolichol-phosphate-linked oligosaccharide precursor assembly > alpha-1,2-mannosyltransferase (ALG9) (1):
SalBow7G0883

Protein modification > glycosylation > N-linked glycosylation > dolichol-phosphate-linked oligosaccharide precursor assembly > alpha-1,3-glucosyltransferase (ALG6) (1):
SalBow3G0764

Identifier: 18.1.1.4
Parent bin: Protein modification > glycosylation > N-linked glycosylation
Child terms with annotated genes: Protein modification > glycosylation > N-linked glycosylation > dolichol-phosphate-linked oligosaccharide precursor assembly > UDP-N-acetylglucosamine-phosphate transferase (ALG7) (1); Protein modification > glycosylation > N-linked glycosylation > dolichol-phosphate-linked oligosaccharide precursor assembly > alpha-1,2 glucosyltransferase (ALG10) (1); Protein modification > glycosylation > N-linked glycosylation > dolichol-phosphate-linked oligosaccharide precursor assembly > flippase (RFT1) (3); Protein modification > glycosylation > N-linked glycosylation > dolichol-phosphate-linked oligosaccharide precursor assembly > ALG13-ALG14 UDP-N-acetylglucosamine transferase heterodimer (2); Protein modification > glycosylation > N-linked glycosylation > dolichol-phosphate-linked oligosaccharide precursor assembly > beta-1,4-mannosyl-transferase (ALG1) (2); Protein modification > glycosylation > N-linked glycosylation > dolichol-phosphate-linked oligosaccharide precursor assembly > alpha-1,3/1,6-mannosyltransferase (ALG2) (1); Protein modification > glycosylation > N-linked glycosylation > dolichol-phosphate-linked oligosaccharide precursor assembly > alpha-1,2-mannosyltransferase (ALG11) (1); Protein modification > glycosylation > N-linked glycosylation > dolichol-phosphate-linked oligosaccharide precursor assembly > alpha-1,6 mannosyltransferase (ALG12) (1); Protein modification > glycosylation > N-linked glycosylation > dolichol-phosphate-linked oligosaccharide precursor assembly > alpha-1,3-mannosyltransferase (ALG3) (1); Protein modification > glycosylation > N-linked glycosylation > dolichol-phosphate-linked oligosaccharide precursor assembly > alpha-1,2-mannosyltransferase (ALG9) (1); Protein modification > glycosylation > N-linked glycosylation > dolichol-phosphate-linked oligosaccharide precursor assembly > alpha-1,3-glucosyltransferase (ALG6) (1)
